# Proteoglycans in cancer - Otolemur garnettii (small-eared galago)
KEGG pathway oga05205
Organism: Otolemur garnettii (small-eared galago) (Eukaryotes > Animals > Mammals > Primates)
Derived from the reference map by orthology, which does not show that the pathway is active here.
Class: Human Diseases > Cancer: overview

Many proteoglycans (PGs) in the tumor microenvironment have been shown to be key macromolecules that contribute to biology of various types of cancer including proliferation, adhesion, angiogenesis and metastasis, affecting tumor progress. The four main types of proteoglycans include hyaluronan (HA), which does not occur as a PG but in free form, heparan sulfate proteoglycans (HSPGs), chondroitin sulfate proteoglycans (CSPGs), dematan sulfate proteoglycans (DSPG) and keratan sulfate proteoglycans (KSPGs). Among these proteoglycans such as HA, acting with CD44, promotes tumor cell growth and migration, whereas other proteoglycans such as syndecans (-1~-4), glypican (-1, -3) and perlecan may interact with growth factors, cytokines, morphogens and enzymes through HS chains, also leading to tumor growth and invasion. In contrast, some of the small leucine-rich proteolgycans, such as decorin and lumican, can function as tumor repressors, and modulate the signaling pathways by the interaction of their core proteins and multiple receptors.

[Interactions and regulation (reference wiring, genes placed by orthology)]
* HPSE/HPSE2 changes state to SDC1.
* SDC1 indirectly activates MAPK1/MAPK3 by phosphorylation.
* MAPK1/MAPK3 indirectly induces expression of MMP9, PLAU and PLAUR.
* MMP9 inhibits SDC1.
* ERBB2 activates GRB2.
* ERBB2 binds CD44.
* CD44 activates VAV3/VAV1/VAV2.
* CD44 binds Hyaluronic acid.
* VAV3/VAV1/VAV2 activates RAC1.
* GRB2 indirectly activates HRAS group (HRAS, KRAS, NRAS, RRAS, RRAS2, MRAS).
* HRAS group activates BRAF/RAF1/ARAF.
* BRAF/RAF1/ARAF activates MAP2K1/MAP2K2 by phosphorylation.
* MAP2K1/MAP2K2 activates MAPK1/MAPK3 by phosphorylation.
* SRC activates CTTN/HCLS1 by phosphorylation.
* COL1A2/COL1A1 activates ITGA2/ITGB1.
* VTN activates ITGAV/ITGB3.
* VTN binds Heparan sulfate.
* Heparan sulfate binds ITGA2/ITGB1.
* SDC1 activates ITGAV/ITGB3.
* CD44 binds CDC42/100947706 [CDC42] and IQGAP1.
* IQGAP1 activates MAPK1/MAPK3.
* MAPK1/MAPK3 phosphorylates ELK1 and ESR1.
* ESR1 induces expression of CCND1.
* ELK1 induces expression of CCND1.
* CDC42/100947706 [CDC42] activates PAK1.
* PAK1 binds FLNA and TIAM1.
* TIAM1 activates RAC1.
* RAC1 acts indirectly on PAK1.
* The complex of CDC42/100947706 [CDC42] + IQGAP1 binds ACTG1/ACTB/100966429 [ACTB_G1].
* FN1 binds Heparan sulfate.
* FN1 activates ITGAV/ITGB5.
* Binding domain for HGF in heparin/heparan sulfate binds HGF.
* HGF activates MET.
* MET activates GAB1 and GRB2.
* BRAF/RAF1/ARAF indirectly activates MAPK1/MAPK3 by phosphorylation.
* GAB1 activates PIK3CB group (PIK3CB, PIK3CD, PIK3CA, PIK3R2, PIK3R3, PIK3R1).
* PIK3CB group indirectly activates AKT2/AKT3/AKT1 by phosphorylation.
* CD44 activates TIAM1, ARHGEF1 and ARHGEF12.
* ARHGEF12 activates RHOA.
* RHOA activates PLCE1.
* PLCE1 acts indirectly on ITPR1/ITPR2/ITPR3.
* ITPR1/ITPR2/ITPR3 indirectly activates CAMK2G group (CAMK2G, CAMK2B, CAMK2D, CAMK2A).
* CAMK2G group phosphorylates FLNA.
* ARHGEF1 binds RHOA.
* RHOA binds ROCK1/ROCK2.
* ROCK1/ROCK2 acts indirectly on ANK1/ANK2/ANK3.
* ROCK1/ROCK2 activates GAB1, SLC9A1 and PPP1CA group (PPP1CA, PPP1CB, PPP1R12A, PPP1R12C, 100945379 [PPP1C]) by phosphorylation.
* ANK1/ANK2/ANK3 binds TIAM1.
* FN1 activates ITGA5/ITGB1 and SDC2.
* SDC2 activates EZR, RDX and MSN.
* EZR activates ACTG1/ACTB/100966429 [ACTB_G1].
* MSN activates ACTG1/ACTB/100966429 [ACTB_G1].
* RDX activates ACTG1/ACTB/100966429 [ACTB_G1].
* SDC1 activates WNT1.
* WNT1 activates FZD2 group (FZD2, FZD3, FZD4, FZD8, FZD5, FZD6, FZD7, FZD1, FZD10, FZD9).
* FZD2 group indirectly activates CTNNB1.
* CD44 binds ANK1/ANK2/ANK3.
* ANK1/ANK2/ANK3 activates ITPR1/ITPR2/ITPR3.
* CD44 binds NANOG and TWIST2.
* NANOG binds DROSHA and STAT3.
* FN1 binds Binding domain for FGF2 in heparin/heparan sulfate.
* FN1 activates SDC4.
* Binding domain for FGF2 in heparin/heparan sulfate binds FGF2.
* FGF2 activates FGFR1.
* FGFR1 activates FRS2 and PLCG1/PLCG2.
* PLCG1/PLCG2 indirectly activates PRKCA/PRKCB/PRKCG.
* FRS2 indirectly activates the complex of GRB2 + PTPN11.
* The complex of GRB2 + PTPN11 activates SOS1/SOS2.
* SOS1/SOS2 activates HRAS group.
* HRAS group indirectly activates MAPK1/MAPK3 by phosphorylation.
* ITGA5/ITGB1 activates SRC.
* SRC activates PTK2.
* SDC4 activates PRKCA, NUDT16L1, PXN and PTK2.
* The complex of EGFR + CAV1/CAV2/CAV3 acts indirectly on CD63.
* Binding domain for FGF2 in heparin/heparan sulfate binds HBEGF.
* FGFR1 indirectly activates MAPK1/MAPK3 by phosphorylation.
* HBEGF activates EGFR.
* EGFR indirectly activates MAPK1/MAPK3 by phosphorylation.
* GPC1 activates HBEGF and FGF2.
* DCN binds IGF1, EGFR, the complex of TLR2 + TLR4, ERBB2/ERBB3/ERBB4 and MET.
* DCN inhibits TGFB1.
* IGF1 binds IGF1R.
* IGF1R activates PIK3CB group by phosphorylation.
* PIK3CB group indirectly activates PDPK1.
* AKT2/AKT3/AKT1 indirectly activates MTOR.
* MTOR activates RPS6KB1/RPS6KB2 by phosphorylation.
* RPS6KB1/RPS6KB2 activates the complex of EIF4B + RPS6.
* PDPK1 indirectly activates RPS6KB1/RPS6KB2.
* EGFR indirectly activates CASP3 and MAPK1/MAPK3.
* MAPK1/MAPK3 indirectly induces expression of CDKN1A.
* ERBB2/ERBB3/ERBB4 indirectly inhibits CTNNB1, MYC and HIF1A.
* MYC induces expression of TFAP4.
* TFAP4 inhibits CDKN1A.
* CTNNB1 induces expression of VEGFA.
* HIF1A induces expression of VEGFA.
* The complex of TLR2 + TLR4 indirectly induces expression of PDCD4, TNF and IL12B.
* MET binds CBL.
* CBL indirectly inhibits MYC, CTNNB1 and HIF1A.
* CBL indirectly induces expression of TIMP3 and THBS1.
* THBS1 inhibits MMP2 and MMP9.
* MMP2 inhibits VEGFA.
* VEGFA inhibits KDR.
* MMP9 inhibits VEGFA.
* TIMP3 inhibits MMP2 and MMP9.
* Heparan sulfate binds WNT1 group (WNT1, WNT2, WNT2B, WNT3A, WNT3, WNT4, WNT5A, WNT5B, WNT6, WNT7A, WNT7B, WNT8B, WNT8A, WNT9A, WNT9B, WNT10B, WNT10A, WNT11, WNT16).
* WNT1 group activates FZD2 group.
* GPC3 activates IGF2 and WNT1 group.
* IGF2 activates IGF1R.
* IGF1R indirectly activates MAPK1/MAPK3 by phosphorylation.
* SHH/IHH binds Heparan sulfate.
* SHH/IHH activates GPC3.
* SHH/IHH dissociates from PTCH1.
* PTCH1 binds SMO.
* LUM activates FASLG.
* LUM inhibits 100961605 [MDM2] group (100961605 [MDM2], 100947328 [MDM2], 100953808 [MDM2], 111727809 [MDM2]) and TGFB2.
* FASLG activates FAS.
* TGFB2 indirectly activates SMAD2 by phosphorylation.
* 100961605 [MDM2] group inhibits TP53.
* HSPG2 activates ITGA2/ITGB1 and VEGFA.
* HSPG2 changes state to HSPG2.
* ITGA2/ITGB1 activates PTPN6 and PRKACA/PRKACB.
* PTPN6 inhibits KDR by dephosphorylation.
* PRKACA/PRKACB activates PTK2 by phosphorylation.
* PTK2 activates MAPK14 group (MAPK14, MAPK13, MAPK11, MAPK12).
* MAPK14 group activates HSPB2 by phosphorylation.
* VEGFA activates KDR.
* Heparan sulfate binds VEGFA.

[Genes]
* CD44 (100943911): CD44 antigen isoform X1 [K06256]
* SRC (100941865): proto-oncogene tyrosine-protein kinase Src [K05704; EC 2.7.10.2]
* CTTN (100957467): src substrate cortactin isoform X1 [K06106]
* HCLS1 (100949589): hematopoietic lineage cell-specific protein [K06106]
* ERBB2 (100953964): receptor tyrosine-protein kinase erbB-2 [K05083; EC 2.7.10.1]
* GRB2 (100948701): growth factor receptor-bound protein 2 [K04364]
* VAV3 (100963265): guanine nucleotide exchange factor VAV3 [K05730]
* VAV1 (100947275): proto-oncogene vav isoform X1 [K05730]
* VAV2 (100950628): guanine nucleotide exchange factor VAV2 isoform X1 [K05730]
* HRAS (100951644): GTPase HRas isoform X1 [K02833]
* KRAS (100953050): GTPase KRas isoform X3 [K07827]
* NRAS (100949583): GTPase NRas isoform X1 [K07828]
* RRAS (100948262): ras-related protein R-Ras [K07829]
* RRAS2 (100958945): ras-related protein R-Ras2 [K07830]
* MRAS (100967191): ras-related protein M-Ras [K07831]
* BRAF (100955336): serine/threonine-protein kinase B-raf isoform X1 [K04365; EC 2.7.11.1]
* RAF1 (100941062): RAF proto-oncogene serine/threonine-protein kinase isoform X1 [K04366; EC 2.7.11.1]
* ARAF (100947929): serine/threonine-protein kinase A-Raf [K08845; EC 2.7.11.1]
* MAP2K1 (100959926): dual specificity mitogen-activated protein kinase kinase 1 [K04368; EC 2.7.12.2]
* MAP2K2 (100956072): dual specificity mitogen-activated protein kinase kinase 2 isoform X2 [K04369; EC 2.7.12.2]
* MAPK1 (100951533): mitogen-activated protein kinase 1 [K04371; EC 2.7.11.24]
* MAPK3 (100957343): mitogen-activated protein kinase 3 [K04371; EC 2.7.11.24]
* RAC1 (100951369): ras-related C3 botulinum toxin substrate 1 [K04392]
* IQGAP1 (100959408): ras GTPase-activating-like protein IQGAP1 [K16848]
* 100947706: cell division control protein 42 homolog [K04393]
* CDC42 (100950992): cell division control protein 42 homolog [K04393]
* ELK1 (100949181): ETS domain-containing protein Elk-1 isoform X2 [K04375]
* ESR1 (100954847): estrogen receptor isoform X2 [K08550]
* CCND1 (100958947): G1/S-specific cyclin-D1 [K04503]
* 100966429: actin, cytoplasmic 1-like [K05692]
* ACTG1 (100953854): actin, cytoplasmic 2 [K05692]
* ACTB (100960800): actin, cytoplasmic 1 [K05692]
* FLNA (100953848): filamin-A isoform X2 [K04437]
* PAK1 (100950236): serine/threonine-protein kinase PAK 1 [K04409; EC 2.7.11.1]
* TIAM1 (100950232): T-lymphoma invasion and metastasis-inducing protein 1 isoform X1 [K05731]
* ARHGEF1 (100951083): rho guanine nucleotide exchange factor 1 [K12330]
* RHOA (100954771): transforming protein RhoA [K04513]
* ROCK1 (100964845): rho-associated protein kinase 1 [K04514; EC 2.7.11.39]
* ROCK2 (100953342): rho-associated protein kinase 2 isoform X2 [K17388; EC 2.7.11.39]
* ANK1 (100951942): ankyrin-1 isoform X1 [K10380]
* ANK2 (100956317): ankyrin-2 isoform X1 [K09255]
* ANK3 (100946791): ankyrin-3 isoform X1 [K09259]
* GAB1 (100949240): GRB2-associated-binding protein 1 isoform X2 [K09593]
* PIK3CB (100947138): phosphatidylinositol 4,5-bisphosphate 3-kinase catalytic subunit beta isoform [K00922; EC 2.7.1.153]
* PIK3CD (100953367): phosphatidylinositol 4,5-bisphosphate 3-kinase catalytic subunit delta isoform [K00922; EC 2.7.1.153]
* PIK3CA (100954109): phosphatidylinositol 4,5-bisphosphate 3-kinase catalytic subunit alpha isoform [K00922; EC 2.7.1.153]
* PIK3R2 (100956838): phosphatidylinositol 3-kinase regulatory subunit beta isoform X1 [K02649]
* PIK3R3 (100952580): phosphatidylinositol 3-kinase regulatory subunit gamma isoform X2 [K02649]
* PIK3R1 (100949858): phosphatidylinositol 3-kinase regulatory subunit alpha isoform X1 [K02649]
* AKT2 (100959825): RAC-beta serine/threonine-protein kinase isoform X1 [K04456; EC 2.7.11.1]
* AKT3 (100955276): RAC-gamma serine/threonine-protein kinase [K04456; EC 2.7.11.1]
* AKT1 (100945977): RAC-alpha serine/threonine-protein kinase [K04456; EC 2.7.11.1]
* SLC9A1 (100948977): sodium/hydrogen exchanger 1 [K05742]
* PPP1CA (100941909): serine/threonine-protein phosphatase PP1-alpha catalytic subunit [K06269; EC 3.1.3.16]
* PPP1CB (100960152): serine/threonine-protein phosphatase PP1-beta catalytic subunit [K06269; EC 3.1.3.16]
* 100945379: serine\/threonine-protein phosphatase PP1-gamma catalytic subunit-like [K06269; EC 3.1.3.16]
* PPP1R12A (100955707): protein phosphatase 1 regulatory subunit 12A isoform X1 [K06270]
* PPP1R12C (100963170): protein phosphatase 1 regulatory subunit 12C isoform X1 [K17457]
* ARHGEF12 (100957349): rho guanine nucleotide exchange factor 12 isoform X2 [K07532]
* PLCE1 (100947727): 1-phosphatidylinositol 4,5-bisphosphate phosphodiesterase epsilon-1 [K05860; EC 3.1.4.11]
* ITPR1 (100964437): inositol 1,4,5-trisphosphate receptor type 1 isoform X1 [K04958]
* ITPR2 (100954512): inositol 1,4,5-trisphosphate receptor type 2 [K04959]
* ITPR3 (100942290): inositol 1,4,5-trisphosphate receptor type 3 [K04960]
* CAMK2G (100941825): calcium/calmodulin-dependent protein kinase type II subunit gamma [K04515; EC 2.7.11.17]
* CAMK2B (100955681): calcium/calmodulin-dependent protein kinase type II subunit beta isoform X2 [K04515; EC 2.7.11.17]
* CAMK2D (100956846): calcium/calmodulin-dependent protein kinase type II subunit delta isoform X2 [K04515; EC 2.7.11.17]
* CAMK2A (100950655): calcium/calmodulin-dependent protein kinase type II subunit alpha isoform X1 [K04515; EC 2.7.11.17]
* NANOG (100942949): homeobox protein NANOG isoform X1 [K10164]
* DROSHA (100955141): ribonuclease 3 [K03685; EC 3.1.26.3]
* STAT3 (100958469): signal transducer and activator of transcription 3 isoform X1 [K04692]
* TWIST2 (100942016): twist-related protein 2 [K09069]
* HOXD10 (100964565): homeobox protein Hox-D10 [K09295]
* DCN (100945946): decorin [K04660]
* IGF1 (100951094): insulin-like growth factor I isoform X1 [K05459]
* IGF1R (100944394): insulin-like growth factor 1 receptor isoform X1 [K05087; EC 2.7.10.1]
* MTOR (100957753): serine/threonine-protein kinase mTOR [K07203; EC 2.7.11.1]
* PDPK1 (100950210): 3-phosphoinositide-dependent protein kinase 1 [K06276; EC 2.7.11.1]
* RPS6KB1 (100945805): ribosomal protein S6 kinase beta-1 isoform X1 [K04688; EC 2.7.11.1]
* RPS6KB2 (100940650): ribosomal protein S6 kinase beta-2 isoform X5 [K04688; EC 2.7.11.1]
* EIF4B (100952411): eukaryotic translation initiation factor 4B [K03258]
* RPS6 (100960641): 40S ribosomal protein S6 [K02991]
* EGFR (100950302): epidermal growth factor receptor isoform X1 [K04361; EC 2.7.10.1]
* CAV1 (100948513): caveolin-1 [K06278]
* CAV2 (100961631): caveolin-2 isoform X1 [K12958]
* CAV3 (100960553): caveolin-3 [K12959]
* CD63 (100963095): CD63 antigen [K06497]
* CDKN1A (100946725): cyclin-dependent kinase inhibitor 1 [K06625]
* CASP3 (100961435): caspase-3 [K02187; EC 3.4.22.56]
* TGFB1 (100949640): transforming growth factor beta-1 isoform X2 [K13375]
* TLR2 (100964048): toll-like receptor 2 [K10159]
* TLR4 (100956359): toll-like receptor 4 [K10160]
* PDCD4 (100947023): programmed cell death protein 4 [K16865]
* TNF (100963613): tumor necrosis factor [K03156]
* IL12B (100962204): interleukin-12 subunit beta [K05425]
* ERBB3 (100966253): receptor tyrosine-protein kinase erbB-3 [K05084; EC 2.7.10.1]
* ERBB4 (100950688): receptor tyrosine-protein kinase erbB-4 [K05085; EC 2.7.10.1]
* MYC (100952981): myc proto-oncogene protein [K04377]
* CTNNB1 (100966689): catenin beta-1 [K02105]
* HIF1A (100941157): hypoxia-inducible factor 1-alpha isoform X2 [K08268]
* TFAP4 (100944090): transcription factor AP-4 [K09108]
* VEGFA (100960272): vascular endothelial growth factor A [K05448]
* KDR (100944640): vascular endothelial growth factor receptor 2 [K05098; EC 2.7.10.1]
* MET (100948196): hepatocyte growth factor receptor isoform X1 [K05099; EC 2.7.10.1]
* CBL (100958294): E3 ubiquitin-protein ligase CBL [K04707; EC 2.3.2.27]
* TIMP3 (100966526): metalloproteinase inhibitor 3 [K16866]
* THBS1 (100949247): thrombospondin-1 [K16857]
* MMP2 (100965003): 72 kDa type IV collagenase [K01398; EC 3.4.24.24]
* MMP9 (100942813): matrix metalloproteinase-9 [K01403; EC 3.4.24.35]
* LUM (100946463): lumican [K08122]
* FASLG (100951008): tumor necrosis factor ligand superfamily member 6 isoform X1 [K04389]
* FAS (100957582): tumor necrosis factor receptor superfamily member 6 [K04390]
* 100961605: E3 ubiquitin-protein ligase Mdm2-like isoform X1 [K06643; EC 2.3.2.27]
* 100947328: LOW QUALITY PROTEIN: E3 ubiquitin-protein ligase Mdm2-like [K06643; EC 2.3.2.27]
* 100953808: E3 ubiquitin-protein ligase Mdm2-like isoform X1 [K06643; EC 2.3.2.27]
* 111727809: E3 ubiquitin-protein ligase Mdm2 [K06643; EC 2.3.2.27]
* TP53 (100963622): cellular tumor antigen p53 [K04451]
* TGFB2 (100956747): transforming growth factor beta-2 isoform X2 [K13376]
* SMAD2 (100960336): mothers against decapentaplegic homolog 2 [K04500]
* HPSE (100965397): heparanase [K07964; EC 3.2.1.166]
* HPSE2 (100953978): inactive heparanase-2 isoform X1 [K07965; EC 3.2.1.-]
* SDC1 (100950816): syndecan-1 isoform X1 [K06257]
* PLAU (100942138): urokinase-type plasminogen activator [K01348; EC 3.4.21.73]
* PLAUR (100952775): urokinase plasminogen activator surface receptor [K03985]
* COL1A2 (100955384): collagen alpha-2(I) chain [K06236]
* COL1A1 (100951428): collagen alpha-1(I) chain [K06236]
* ITGA2 (100949511): integrin alpha-2 [K06481]
* ITGB1 (100955745): integrin beta-1 isoform X1 [K05719]
* VTN (100955362): vitronectin [K06251]
* ITGAV (100945899): integrin alpha-V [K06487]
* ITGB3 (100949430): integrin beta-3 [K06493]
* FN1 (100948167): fibronectin isoform X2 [K05717]
* ITGB5 (100941684): integrin beta-5 [K06588]
* HGF (100963467): hepatocyte growth factor isoform X2 [K05460]
* WNT1 (100943890): proto-oncogene Wnt-1 [K03209]
* FZD7 (100963272): frizzled-7 [K02432]
* FZD1 (100948251): frizzled-1 [K02432]
* FZD2 (100963711): frizzled-2 [K02235]
* FZD3 (100956711): frizzled-3 [K02329]
* FZD4 (100964395): frizzled-4 [K02354]
* FZD8 (100947964): frizzled-8 [K02375]
* FZD5 (100963379): frizzled-5 [K02375]
* FZD6 (100955382): frizzled-6 isoform X2 [K02376]
* FZD10 (100943205): frizzled-10 [K02842]
* FZD9 (100943348): frizzled-9 [K02842]
* ITGA5 (100951353): integrin alpha-5 isoform X1 [K06484]
* SDC2 (100957790): syndecan-2 [K16336]
* EZR (100955030): ezrin isoform X1 [K08007]
* RDX (100956512): radixin isoform X1 [K05762]
* MSN (100965374): moesin isoform X1 [K05763]
* SDC4 (100965933): syndecan-4 [K16338]
* FGF2 (100942631): fibroblast growth factor 2 [K18497]
* FGFR1 (100960708): fibroblast growth factor receptor 1 isoform X1 [K04362; EC 2.7.10.1]
* FRS2 (100956213): fibroblast growth factor receptor substrate 2 [K12461]
* PTPN11 (100955860): tyrosine-protein phosphatase non-receptor type 11 isoform X2 [K07293; EC 3.1.3.48]
* SOS1 (100958517): son of sevenless homolog 1 isoform X1 [K03099]
* SOS2 (100943020): son of sevenless homolog 2 [K03099]
* PLCG1 (100948398): 1-phosphatidylinositol 4,5-bisphosphate phosphodiesterase gamma-1 isoform X2 [K01116; EC 3.1.4.11]
* PLCG2 (100948829): 1-phosphatidylinositol 4,5-bisphosphate phosphodiesterase gamma-2 [K05859; EC 3.1.4.11]
* PRKCA (100965377): protein kinase C alpha type [K02677; EC 2.7.11.13]
* PRKCB (100943579): protein kinase C beta type isoform X2 [K19662; EC 2.7.11.13]
* PRKCG (100956877): protein kinase C gamma type isoform X2 [K19663; EC 2.7.11.13]
* NUDT16L1 (100947145): tudor-interacting repair regulator protein isoform X1 [K16867]
* PXN (100941877): paxillin isoform X1 [K05760]
* PTK2 (100962373): focal adhesion kinase 1 isoform X2 [K05725; EC 2.7.10.2]
* HBEGF (100955169): proheparin-binding EGF-like growth factor [K08523]
* GPC1 (100952867): glypican-1 [K08107]
* IGF2 (100958631): insulin-like growth factor II isoform X3 [K13769]
* GPC3 (100948009): glypican-3 isoform X1 [K08109]
* WNT2 (100946400): protein Wnt-2 [K00182]
* WNT2B (100960603): protein Wnt-2b [K00182]
* WNT3A (100964130): protein Wnt-3a [K00312]
* WNT3 (100954489): proto-oncogene Wnt-3 [K00312]
* WNT4 (100950370): protein Wnt-4 [K00408]
* WNT5A (100962307): protein Wnt-5a isoform X1 [K00444]
* WNT5B (100950006): protein Wnt-5b [K00444]
* WNT6 (100947622): protein Wnt-6 [K00445]
* WNT7A (100959243): protein Wnt-7a [K00572]
* WNT7B (100943606): protein Wnt-7b [K00572]
* WNT8B (100947970): protein Wnt-8b [K00714]
* WNT8A (100963978): protein Wnt-8a [K00714]
* WNT9A (100957093): protein Wnt-9a [K01064]
* WNT9B (100954800): protein Wnt-9b [K01064]
* WNT10B (100943567): protein Wnt-10b [K01357]
* WNT10A (100947304): protein Wnt-10a [K01357]
* WNT11 (100954223): protein Wnt-11 [K01384]
* WNT16 (100959119): protein Wnt-16 [K01558]
* SHH (100946098): sonic hedgehog protein [K11988]
* IHH (100946168): indian hedgehog protein [K11989]
* PTCH1 (100961156): protein patched homolog 1 isoform X2 [K06225]
* SMO (100954610): smoothened homolog [K06226]
* HSPG2 (100951313): basement membrane-specific heparan sulfate proteoglycan core protein [K06255]
* CTSL (100963673): cathepsin L1 [K01365; EC 3.4.22.15]
* 100958924: cathepsin L1 [K01365; EC 3.4.22.15]
* PRKACA (100964083): cAMP-dependent protein kinase catalytic subunit alpha isoform X1 [K04345; EC 2.7.11.11]
* PRKACB (100966533): cAMP-dependent protein kinase catalytic subunit beta isoform X1 [K04345; EC 2.7.11.11]
* MAPK14 (100956269): mitogen-activated protein kinase 14 isoform X1 [K04441; EC 2.7.11.24]
* MAPK13 (100957118): mitogen-activated protein kinase 13 [K04441; EC 2.7.11.24]
* MAPK11 (100963993): mitogen-activated protein kinase 11 isoform X2 [K04441; EC 2.7.11.24]
* MAPK12 (100964304): mitogen-activated protein kinase 12 [K04441; EC 2.7.11.24]
* HSPB2 (100961445): heat shock protein beta-2 [K09543]
* PTPN6 (100946957): tyrosine-protein phosphatase non-receptor type 6 isoform X1 [K05697; EC 3.1.3.48]

[Compounds on the reference map, across all species]
Dermatan sulfate; Keratan sulfate; Chondroitin sulfate; Heparan sulfate; Hyaluronic acid; Binding domain for FGF2 in heparin/heparan sulfate; Binding domain for HGF in heparin/heparan sulfate

[Related pathways]
* MAPK signaling pathway; Calcium signaling pathway; HIF-1 signaling pathway; mTOR signaling pathway; PI3K-Akt signaling pathway; Apoptosis; Wnt signaling pathway; Hedgehog signaling pathway; TGF-beta signaling pathway; VEGF signaling pathway; Focal adhesion; Adherens junction; Regulation of actin cytoskeleton
